One subsystem of EMBL GEMs Sharpea azabuensis DSM 18934, a genome-scale metabolic model of Sharpea azabuensis DSM 18934: 31 reactions and 10 genes.
The model file names no subsystems; reactions are grouped by the subsystem or pathway that their identifiers have in BiGG, VMH, KEGG or MetaCyc, so a group may be only a fragment of its pathway.

reaction | equation | compartment | EC | gene rule | PMID
Acetyl-CoA carboxylase | Acetyl-CoA + ATP + Bicarbonate => ADP + H+ + Malonyl-CoA + Phosphate | cytosol | 6.4.1.2 | accB [WP_033161570_1] and accC [WP_033161571_1] and accD [WP_033161572_1] and T529_RS13575 [WP_033161573_1] | -
Malonyl-CoA-ACP transacylase | Acyl carrier protein + Malonyl-CoA <=> Coenzyme A + Malonyl-[acyl-carrier protein] | cytosol | 2.3.1.86 | acpP [WP_033161569_1] and fabD [WP_033161576_1] | -
Beta-ketoacyl-ACP synthase | Acetyl-ACP + H+ + Malonyl-[acyl-carrier protein] => Acyl carrier protein + Acetoacetyl-ACP + CO2 | cytosol | 2.3.1.86 | fabF [WP_033161578_1] | -
Acetyl-CoA ACP transacylase | Acyl carrier protein + Acetyl-CoA <=> Acetyl-ACP + Coenzyme A | cytosol | 2.3.1.86 | fabF [WP_033161578_1] or (acpP [WP_033161569_1] and T529_RS0100100 [WP_033161574_1]) | -
Beta-ketoacyl-ACP synthase (2) | Acetyl-CoA + H+ + Malonyl-[acyl-carrier protein] => Acetoacetyl-ACP + CO2 + Coenzyme A | cytosol | 2.3.1.180 | T529_RS0100100 [WP_033161574_1] or fabF [WP_033161578_1] | -
Malonyl-ACP decarboxylase | H+ + Malonyl-[acyl-carrier protein] => Acetyl-ACP + CO2 | cytosol | 4.1.1.87 | fabF [WP_033161578_1] | -
3-cis-2-trans-enoyl-CoA isomerase | Tetradecenoyl-CoA (n-C14:1CoA) <=> Trans-Tetradec-2-enoyl-CoA | cytosol | 5.3.3.8 | T529_RS0100705 [WP_033161688_1] | -
3-hydroxyacyl-CoA dehydratase (3-hydroxytetradecanoyl-CoA) | (S)-3-Hydroxytetradecanoyl-CoA <=> H2O + Trans-Tetradec-2-enoyl-CoA | cytosol | 4.2.1.74 | T529_RS0100705 [WP_033161688_1] | -
3-cis-2-trans-enoyl-CoA isomerase | Hexadecenoyl-CoA (n-C16:1CoA) <=> Trans-Hexadec-2-enoyl-CoA | cytosol | 5.3.3.8 | T529_RS0100705 [WP_033161688_1] | -
3-hydroxyacyl-CoA dehydratase (3-hydroxyhexadecanoyl-CoA) | (S)-3-Hydroxyhexadecanoyl-CoA <=> H2O + Trans-Hexadec-2-enoyl-CoA | cytosol | 4.2.1.74 | T529_RS0100705 [WP_033161688_1] | -
3-cis-2-trans-enoyl-CoA isomerase | Octadecenoyl-CoA (n-C18:1CoA) <=> Trans-Octadec-2-enoyl-CoA | cytosol | 5.3.3.8 | T529_RS0100705 [WP_033161688_1] | -
3-hydroxyacyl-CoA dehydratase (3-hydroxyoctadecanoyl-CoA) | (S)-3-Hydroxyoctadecanoyl-CoA <=> H2O + Trans-Octadec-2-enoyl-CoA | cytosol | 4.2.1.134 | T529_RS0100705 [WP_033161688_1] | -
3-hydroxyacyl-CoA dehydratase (3-hydroxybutanoyl-CoA) | (S)-3-Hydroxybutanoyl-CoA <=> Crotonoyl-CoA + H2O | cytosol | 4.2.1.55 | T529_RS0100705 [WP_033161688_1] | -
3-hydroxyacyl-CoA dehydratase (3-hydroxyhexanoyl-CoA) | (S)-3-Hydroxyhexanoyl-CoA <=> H2O + Trans-Hex-2-enoyl-CoA | cytosol | 4.2.1.74 | T529_RS0100705 [WP_033161688_1] | -
3-hydroxyacyl-CoA dehydratase (3-hydroxydecanoyl-CoA) | (S)-3-Hydroxydecanoyl-CoA <=> Trans-Dec-2-enoyl-CoA + H2O | cytosol | 4.2.1.74 | T529_RS0100705 [WP_033161688_1] | -
3-hydroxyacyl-CoA dehydrogenase (acetoacetyl-CoA) | Acetoacetyl-CoA + H+ + Nicotinamide adenine dinucleotide - reduced <=> (S)-3-Hydroxybutanoyl-CoA + Nicotinamide adenine dinucleotide | cytosol | 1.1.1.35 | T529_RS0100705 [WP_033161688_1] or T529_RS0109030 [WP_033163290_1] | -
3-hydroxyacyl-CoA dehydrogenase (acetoacetyl-CoA) | (S)-3-Hydroxybutanoyl-CoA + Nicotinamide adenine dinucleotide => Acetoacetyl-CoA + H+ + Nicotinamide adenine dinucleotide - reduced | cytosol | 1.1.1.35 | T529_RS0100705 [WP_033161688_1] | -
3-hydroxyacyl-CoA dehydrogenase (3-oxohexanoyl-CoA) | 3-Oxohexanoyl-CoA + H+ + Nicotinamide adenine dinucleotide - reduced <=> (S)-3-Hydroxyhexanoyl-CoA + Nicotinamide adenine dinucleotide | cytosol | 1.1.1.35 | T529_RS0100705 [WP_033161688_1] or T529_RS0109030 [WP_033163290_1] | -
3-hydroxyacyl-CoA dehydrogenase (3-oxohexanoyl-CoA) | (S)-3-Hydroxyhexanoyl-CoA + Nicotinamide adenine dinucleotide => 3-Oxohexanoyl-CoA + H+ + Nicotinamide adenine dinucleotide - reduced | cytosol | 1.1.1.35 | T529_RS0100705 [WP_033161688_1] | -
3-hydroxyacyl-CoA dehydrogenase (3-oxooctanoyl-CoA) | 3-Oxooctanoyl-CoA + H+ + Nicotinamide adenine dinucleotide - reduced <=> (S)-3-Hydroxyoctanoyl-CoA + Nicotinamide adenine dinucleotide | cytosol | 1.1.1.35 | T529_RS0100705 [WP_033161688_1] or T529_RS0109030 [WP_033163290_1] | -
3-hydroxyacyl-CoA dehydrogenase (3-oxooctanoyl-CoA) | (S)-3-Hydroxyoctanoyl-CoA + Nicotinamide adenine dinucleotide => 3-Oxooctanoyl-CoA + H+ + Nicotinamide adenine dinucleotide - reduced | cytosol | 1.1.1.35 | T529_RS0100705 [WP_033161688_1] | -
3-hydroxyacyl-CoA dehydrogenase (3-oxodecanoyl-CoA) | 3-Oxodecanoyl-CoA + H+ + Nicotinamide adenine dinucleotide - reduced <=> (S)-3-Hydroxydecanoyl-CoA + Nicotinamide adenine dinucleotide | cytosol | 1.1.1.35 | T529_RS0100705 [WP_033161688_1] or T529_RS0109030 [WP_033163290_1] | -
3-hydroxyacyl-CoA dehydrogenase (3-oxodecanoyl-CoA) | (S)-3-Hydroxydecanoyl-CoA + Nicotinamide adenine dinucleotide => 3-Oxodecanoyl-CoA + H+ + Nicotinamide adenine dinucleotide - reduced | cytosol | 1.1.1.35 | T529_RS0100705 [WP_033161688_1] | -
3-hydroxyacyl-CoA dehydrogenase (3-oxododecanoyl-CoA) | 3-Oxododecanoyl-CoA + H+ + Nicotinamide adenine dinucleotide - reduced <=> (S)-3-Hydroxydodecanoyl-CoA + Nicotinamide adenine dinucleotide | cytosol | 1.1.1.35 | T529_RS0100705 [WP_033161688_1] or T529_RS0109030 [WP_033163290_1] | -
3-hydroxyacyl-CoA dehydrogenase (3-oxododecanoyl-CoA) | (S)-3-Hydroxydodecanoyl-CoA + Nicotinamide adenine dinucleotide => 3-Oxododecanoyl-CoA + H+ + Nicotinamide adenine dinucleotide - reduced | cytosol | 1.1.1.35 | T529_RS0100705 [WP_033161688_1] | -
3-hydroxyacyl-CoA dehydrogenase (3-oxotetradecanoyl-CoA) | 3-Oxotetradecanoyl-CoA + H+ + Nicotinamide adenine dinucleotide - reduced <=> (S)-3-Hydroxytetradecanoyl-CoA + Nicotinamide adenine dinucleotide | cytosol | 1.1.1.35 | T529_RS0100705 [WP_033161688_1] or T529_RS0109030 [WP_033163290_1] | -
3-hydroxyacyl-CoA dehydrogenase (3-oxotetradecanoyl-CoA) | (S)-3-Hydroxytetradecanoyl-CoA + Nicotinamide adenine dinucleotide => 3-Oxotetradecanoyl-CoA + H+ + Nicotinamide adenine dinucleotide - reduced | cytosol | 1.1.1.35 | T529_RS0100705 [WP_033161688_1] | -
3-hydroxyacyl-CoA dehydrogenase (3-oxohexadecanoyl-CoA) | 3-Oxohexadecanoyl-CoA + H+ + Nicotinamide adenine dinucleotide - reduced <=> (S)-3-Hydroxyhexadecanoyl-CoA + Nicotinamide adenine dinucleotide | cytosol | 1.1.1.35 | T529_RS0100705 [WP_033161688_1] or T529_RS0109030 [WP_033163290_1] | -
3-hydroxyacyl-CoA dehydrogenase (3-oxohexadecanoyl-CoA) | (S)-3-Hydroxyhexadecanoyl-CoA + Nicotinamide adenine dinucleotide => 3-Oxohexadecanoyl-CoA + H+ + Nicotinamide adenine dinucleotide - reduced | cytosol | 1.1.1.35 | T529_RS0100705 [WP_033161688_1] | -
3-hydroxyacyl-CoA dehydrogenase (3-oxooctadecanoyl-CoA), peroxisomal | 3-Oxooctadecanoyl-CoA + H+ + Nicotinamide adenine dinucleotide - reduced <=> (S)-3-Hydroxyoctadecanoyl-CoA + Nicotinamide adenine dinucleotide | cytosol | 1.1.1.35 | T529_RS0100705 [WP_033161688_1] or T529_RS0109030 [WP_033163290_1] | -
3-hydroxyacyl-CoA dehydrogenase (3-oxooctadecanoyl-CoA) | (S)-3-Hydroxyoctadecanoyl-CoA + Nicotinamide adenine dinucleotide => 3-Oxooctadecanoyl-CoA + H+ + Nicotinamide adenine dinucleotide - reduced | cytosol | 1.1.1.35 | T529_RS0100705 [WP_033161688_1] | -

Subsystem: Membrane Lipid Metabolism